RNF125
Organism: Homo sapiens
Evidence: text mining, prediction, high-throughput screens or automatic expansion of pathway diagrams; not curated as such by hand
Identifier: Q96EQ8
Protein name: E3 ubiquitin-protein ligase RNF125

Text-mined or predicted regulation:
- Transcription factors without a cited paper, each regulates transcription of RNF125: CEBPA, CTCF, E2F4, EGR1, ETS1, FOXA1, GATA2, GATA3, HNF4A, RUNX1, SPI1, STAT1 [PAZAR, DoRothEA confidence D]; STAT5B, ZNF766 [ReMap, DoRothEA confidence D]